ABC transporters - Pseudodesulfovibrio mercurii
KEGG pathway ddn02010
Organism: Pseudodesulfovibrio mercurii (Prokaryotes > Bacteria > Thermodesulfobacteriota > Pseudodesulfovibrio)
Genes are placed on KEGG's reference pathway by orthology. The organism may not use every step.
Class: Environmental Information Processing > Membrane transport

The ATP-binding cassette (ABC) transporters form one of the largest known protein families, and are widespread in bacteria, archaea, and eukaryotes. They couple ATP hydrolysis to active transport of a wide variety of substrates such as ions, sugars, lipids, sterols, peptides, proteins, and drugs. The structure of a prokaryotic ABC transporter usually consists of three components; typically two integral membrane proteins each having six transmembrane segments, two peripheral proteins that bind and hydrolyze ATP, and a periplasmic (or lipoprotein) substrate-binding protein. Many of the genes for the three components form operons as in fact observed in many bacterial and archaeal genomes. On the other hand, in a typical eukaryotic ABC transporter, the membrane spanning protein and the ATP-binding protein are fused, forming a multi-domain protein with the membrane-spanning domain (MSD) and the nucleotide-binding domain (NBD).

[Interactions and regulation (reference wiring, genes placed by orthology)]
Orthophosphate is linked to the complex of DND132_2552 [pstB] + DND132_2077 [pstA] + DND132_2076 [pstC] + DND132_2075 [pstS] (relation type not given).
Molybdate/Tungstate is linked to the complex of DND132_1008 [wtpC] + DND132_1007 [wtpB] + DND132_1006 [wtpA] (relation type not given).
Tungstate is linked to the complex of DND132_0707 [tupC] + DND132_0706 [tupB] + DND132_0705 [tupA]/DND132_0370 [tupA] (relation type not given).
Orthophosphoric monoester is linked to the complex of DND132_2246 [phnC]/DND132_0079 [phnC] + DND132_2248 [phnE]/DND132_0080 [phnE] + DND132_2247 [phnD]/DND132_0078 [phnD] (relation type not given).
Lipopolysaccharide is linked to the complex of DND132_0205 [wzt] + DND132_0206 [wzm] (relation type not given).
Spermidine/Putrescine is linked to the complex of DND132_1342 [potA] group (DND132_1342 [potA], DND132_3077 [potA], DND132_1033 [potA], DND132_1404 [potA]) + DND132_1343 [potB] group (DND132_1343 [potB], DND132_3076 [potB], DND132_1034 [potB], DND132_1403 [potB]) + DND132_1344 [potC] group (DND132_1344 [potC], DND132_3075 [potC], DND132_1035 [potC], DND132_1402 [potC]) + DND132_1341 [potD] group (DND132_1341 [potD], DND132_3074 [potD], DND132_1036 [potD], DND132_1405 [potD]) (relation type not given).
Fe3+ is linked to the complex of DND132_2964 [afuC] + DND132_1530 [afuB]/DND132_2965 [afuB] + DND132_1531 [afuA]/DND132_2963 [afuA] (relation type not given).
Molybdate is linked to the complex of DND132_1110 [modF] + DND132_0976 [modC] + DND132_1301 [modB]/DND132_0762 [modB]/DND132_0977 [modB] + DND132_0761 [modA]/DND132_0978 [modA]/DND132_1806 [modA] (relation type not given).
L-Amino acid is linked to the complex of DND132_0757 [aapP] + DND132_0756 [aapM] + DND132_0755 [aapQ] + DND132_0754 [aapJ] (relation type not given).
Lipoprotein is linked to the complex of DND132_0628 [lolD] + DND132_0629 [lolC_E_F] (relation type not given).
L-Arginine/L-Lysine/L-Histidine is linked to the complex of DND132_0590 [artP] + DND132_0589 [artQ] (relation type not given).
Lipopolysaccharide is linked to the complex of DND132_0542 [lptB] + DND132_0433 [lptG] + DND132_0432 [lptF] (relation type not given).
Heme is linked to the complex of DND132_3305 [ccmA] + DND132_3306 [ccmB] + DND132_3307 [ccmC] (relation type not given).
Maltose/Maltodextrin is linked to DND132_2940 [msmX]/DND132_0100 [msmX]/DND132_0101 [msmX] (relation type not given).
Betaine/Choline/L-Proline is linked to the complex of DND132_1320 [proV] + DND132_1321 [proW] + DND132_1322 [proX] (relation type not given).
Galactose oligosaccharide/Cyclomaltodextrin/Maltodextrin is linked to DND132_2940 [msmX]/DND132_0100 [msmX]/DND132_0101 [msmX] (relation type not given).
L-Valine/L-Leucine/L-Isoleucine is linked to the complex of DND132_2817 [livF] group (DND132_2817 [livF], DND132_3314 [livF], DND132_1706 [livF], DND132_2655 [livF]) + DND132_3313 [livG] group (DND132_3313 [livG], DND132_2818 [livG], DND132_1711 [livG], DND132_2651 [livG]) + DND132_2819 [livM] group (DND132_2819 [livM], DND132_3312 [livM], DND132_1708 [livM], DND132_2654 [livM]) + DND132_3311 [livH] group (DND132_3311 [livH], DND132_2820 [livH], DND132_1709 [livH], DND132_2653 [livH]) + DND132_3310 [livK] group (DND132_3310 [livK], DND132_2821 [livK], DND132_1707 [livK], DND132_2652 [livK], DND132_3052 [livK], DND132_2062 [livK]) (relation type not given).
Melibiose/Raffinose/Isomaltotriose is linked to DND132_2940 [msmX]/DND132_0100 [msmX]/DND132_0101 [msmX] (relation type not given).
Mannitol/D-Sorbitol is linked to DND132_2940 [msmX]/DND132_0100 [msmX]/DND132_0101 [msmX] (relation type not given).
Sucrose/Maltose/alpha,alpha-Trehalose is linked to DND132_2940 [msmX]/DND132_0100 [msmX]/DND132_0101 [msmX] (relation type not given).
Cellobiose is linked to DND132_2940 [msmX]/DND132_0100 [msmX]/DND132_0101 [msmX] (relation type not given).
alpha-1,5-L-Arabinobiose/alpha-1,5-L-Arabinotriose/alpha-1,5-L-Arabinotetraose is linked to DND132_2940 [msmX]/DND132_0100 [msmX]/DND132_0101 [msmX] (relation type not given).
Chitobiose is linked to DND132_2940 [msmX]/DND132_0100 [msmX]/DND132_0101 [msmX] (relation type not given).
Phospholipid is linked to the complex of DND132_2067 [mlaF]/DND132_3439 [mlaF] + DND132_2068 [mlaE]/DND132_3440 [mlaE] + DND132_2065 [mlaC] + DND132_2066 [mlaD]/DND132_3438 [mlaD] (relation type not given).
D-Glucose/D-Mannose is linked to the complex of DND132_2940 [msmX]/DND132_0100 [msmX]/DND132_0101 [msmX] + DND132_2943 [gtsC] + DND132_2942 [gtsB] + DND132_2941 [gtsA] (relation type not given).
Adenosine/Inosine/Uridine is linked to the complex of DND132_0594 [bmpA] group (DND132_0594 [bmpA], DND132_2360 [bmpA], DND132_2361 [bmpA], DND132_2905 [bmpA]) + DND132_0592 [nupC]/DND132_2902 [nupC]/DND132_2357 [nupC] + DND132_2359 [nupA]/DND132_0591 [nupA]/DND132_2904 [nupA] + DND132_2358 [nupB]/DND132_0593 [nupB]/DND132_2903 [nupB] (relation type not given).
Zinc cation is linked to the complex of DND132_3255 [znuC] + DND132_3256 [znuB] + DND132_2805 [znuA] (relation type not given).
Cobalt ion is linked to the complex of DND132_0335 [cbiQ] + DND132_1625 [cbiM] + DND132_0334 [cbiO] (relation type not given).
Nickel is linked to the complex of DND132_0335 [cbiQ] + DND132_1625 [cbiM] + DND132_0334 [cbiO] + DND132_1889 [cbiK]/DND132_0921 [cbiK] (relation type not given).
Biotin is linked to the complex of DND132_0917 [bioN] + DND132_0918 [bioM] + DND132_2703 [bioY]/DND132_2704 [bioY] (relation type not given).
Biotin is linked to the complex of DND132_1414 [ecfT] + DND132_2703 [bioY]/DND132_2704 [bioY] (relation type not given).

[Genes]
DND132_0705: ABC transporter, periplasmic substrate-binding protein [K05772]
DND132_0370: ABC transporter, periplasmic substrate-binding protein [K05772]
DND132_0706: binding-protein-dependent transport systems inner membrane component [K05773]
DND132_0707: ABC transporter related protein [K06857; EC 7.3.2.6]
DND132_1006: extracellular solute-binding protein family 1 [K15495]
DND132_1007: binding-protein-dependent transport systems inner membrane component [K15496]
DND132_1008: ABC transporter related protein [K15497; EC 7.3.2.5, 7.3.2.6]
DND132_0761: molybdenum ABC transporter, periplasmic molybdate-binding protein [K02020]
DND132_0978: molybdenum ABC transporter, periplasmic molybdate-binding protein [K02020]
DND132_1806: molybdenum ABC transporter, periplasmic molybdate-binding protein [K02020]
DND132_1301: molybdate ABC transporter, inner membrane subunit [K02018]
DND132_0762: binding-protein-dependent transport systems inner membrane component [K02018]
DND132_0977: molybdate ABC transporter, inner membrane subunit [K02018]
DND132_0976: ABC transporter related protein [K02017; EC 7.3.2.5]
DND132_1110: ABC transporter related protein [K05776]
DND132_1531: extracellular solute-binding protein family 1 [K02012]
DND132_2963: extracellular solute-binding protein family 1 [K02012]
DND132_1530: binding-protein-dependent transport systems inner membrane component [K02011]
DND132_2965: binding-protein-dependent transport systems inner membrane component [K02011]
DND132_2964: ABC transporter related protein [K02010; EC 7.2.2.7]
DND132_1341: extracellular solute-binding protein family 1 [K11069]
DND132_3074: extracellular solute-binding protein family 1 [K11069]
DND132_1036: extracellular solute-binding protein family 1 [K11069]
DND132_1405: extracellular solute-binding protein family 1 [K11069]
DND132_1344: binding-protein-dependent transport systems inner membrane component [K11070]
DND132_3075: binding-protein-dependent transport systems inner membrane component [K11070]
DND132_1035: binding-protein-dependent transport systems inner membrane component [K11070]
DND132_1402: binding-protein-dependent transport systems inner membrane component [K11070]
DND132_1343: binding-protein-dependent transport systems inner membrane component [K11071]
DND132_3076: binding-protein-dependent transport systems inner membrane component [K11071]
DND132_1034: binding-protein-dependent transport systems inner membrane component [K11071]
DND132_1403: binding-protein-dependent transport systems inner membrane component [K11071]
DND132_1342: ABC transporter related protein [K11072; EC 7.6.2.11]
DND132_3077: spermidine/putrescine ABC transporter ATPase subunit [K11072; EC 7.6.2.11]
DND132_1033: ABC transporter related protein [K11072; EC 7.6.2.11]
DND132_1404: ABC transporter related protein [K11072; EC 7.6.2.11]
DND132_1322: Substrate-binding region of ABC-type glycine betaine transport system [K02002]
DND132_1321: binding-protein-dependent transport systems inner membrane component [K02001]
DND132_1320: glycine betaine/L-proline ABC transporter, ATPase subunit [K02000; EC 7.6.2.9]
DND132_2940: ABC transporter related protein [K10112; EC 7.5.2.-]
DND132_0100: ABC transporter related protein [K10112; EC 7.5.2.-]
DND132_0101: ABC transporter related protein [K10112; EC 7.5.2.-]
DND132_2065: toluene tolerance family protein [K07323]
DND132_2066: Mammalian cell entry related domain protein [K02067]
DND132_3438: Mammalian cell entry related domain protein [K02067]
DND132_2068: protein of unknown function DUF140 [K02066]
DND132_3440: protein of unknown function DUF140 [K02066]
DND132_2067: ABC transporter related protein [K02065]
DND132_3439: ABC transporter related protein [K02065]
DND132_0594: basic membrane lipoprotein [K07335]
DND132_2360: basic membrane lipoprotein [K07335]
DND132_2361: basic membrane lipoprotein [K07335]
DND132_2905: basic membrane lipoprotein [K07335]
DND132_2358: inner-membrane translocator [K23535]
DND132_0593: inner-membrane translocator [K23535]
DND132_2903: inner-membrane translocator [K23535]
DND132_0592: inner-membrane translocator [K23536]
DND132_2902: inner-membrane translocator [K23536]
DND132_2357: inner-membrane translocator [K23536]
DND132_2359: ABC transporter related protein [K23537]
DND132_0591: ABC transporter related protein [K23537]
DND132_2904: ABC transporter related protein [K23537]
DND132_2941: extracellular solute-binding protein family 1 [K17315]
DND132_2942: binding-protein-dependent transport systems inner membrane component [K17316]
DND132_2943: binding-protein-dependent transport systems inner membrane component [K17317]
DND132_2075: phosphate binding protein [K02040]
DND132_2076: phosphate ABC transporter, inner membrane subunit PstC [K02037]
DND132_2077: phosphate ABC transporter, inner membrane subunit PstA [K02038]
DND132_2552: phosphate ABC transporter, ATPase subunit [K02036; EC 7.3.2.1]
DND132_2247: phosphonate ABC transporter, periplasmic phosphonate binding protein [K02044]
DND132_0078: phosphonate ABC transporter, periplasmic phosphonate-binding protein [K02044]
DND132_2248: phosphonate ABC transporter, inner membrane subunit [K02042]
DND132_0080: phosphonate ABC transporter, inner membrane subunit [K02042]
DND132_2246: phosphonate ABC transporter, ATPase subunit [K02041; EC 7.3.2.2]
DND132_0079: phosphonate ABC transporter, ATPase subunit [K02041; EC 7.3.2.2]
DND132_0754: extracellular solute-binding protein family 3 [K09969]
DND132_0755: binding-protein-dependent transport systems inner membrane component [K09970]
DND132_0756: polar amino acid ABC transporter, inner membrane subunit [K09971]
DND132_0757: ABC transporter related protein [K09972; EC 7.4.2.1]
DND132_0590: extracellular solute-binding protein family 3 [K23059]
DND132_0589: polar amino acid ABC transporter, inner membrane subunit [K17077]
DND132_3310: Extracellular ligand-binding receptor [K01999]
DND132_2821: Extracellular ligand-binding receptor [K01999]
DND132_1707: Extracellular ligand-binding receptor [K01999]
DND132_2652: Extracellular ligand-binding receptor [K01999]
DND132_3052: Extracellular ligand-binding receptor [K01999]
DND132_2062: Extracellular ligand-binding receptor [K01999]
DND132_3311: inner-membrane translocator [K01997]
DND132_2820: inner-membrane translocator [K01997]
DND132_1709: inner-membrane translocator [K01997]
DND132_2653: inner-membrane translocator [K01997]
DND132_2819: inner-membrane translocator [K01998]
DND132_3312: inner-membrane translocator [K01998]
DND132_1708: inner-membrane translocator [K01998]
DND132_2654: inner-membrane translocator [K01998]
DND132_3313: ABC transporter related protein [K01995]
DND132_2818: ABC transporter related protein [K01995]
DND132_1711: ABC transporter related protein [K01995]
DND132_2651: ABC transporter related protein [K01995]
DND132_2817: ABC transporter related protein [K01996]
DND132_3314: ABC transporter related protein [K01996]
DND132_1706: ABC transporter related protein [K01996]
DND132_2655: ABC transporter related protein [K01996]
DND132_2805: periplasmic solute binding protein [K09815]
DND132_3256: ABC-3 protein [K09816]
DND132_3255: ABC transporter related protein [K09817; EC 7.2.2.20]
DND132_1625: cobalamin (vitamin B12) biosynthesis CbiM protein [K02007]
DND132_0335: cobalt ABC transporter, inner membrane subunit CbiQ [K02008]
DND132_0334: ABC transporter related protein [K02006]
DND132_1889: Nickel transport complex, NikM subunit, transmembrane [K10094]
DND132_0921: Nickel transport complex, NikM subunit, transmembrane [K10094]
DND132_1624: hypothetical protein [K16915]
DND132_1888: hypothetical protein [K16915]
DND132_2703: BioY protein [K03523]
DND132_2704: BioY protein [K03523]
DND132_0917: hypothetical protein [K16783]
DND132_0918: ABC transporter related protein [K16784; EC 7.6.2.-]
DND132_1414: cobalt transport protein [K16785]
DND132_0206: ABC-2 type transporter [K09690]
DND132_0205: ABC transporter related protein [K09691; EC 7.5.2.14]
DND132_0629: lipoprotein releasing system, transmembrane protein, LolC/E family [K09808]
DND132_0628: ABC transporter related protein [K09810; EC 7.6.2.-]
DND132_3307: cytochrome c assembly protein [K02195]
DND132_3306: cytochrome c-type biogenesis protein CcmB [K02194]
DND132_3305: heme exporter protein CcmA [K02193; EC 7.6.2.5]
DND132_0432: permease YjgP/YjgQ family protein [K07091]
DND132_0433: permease YjgP/YjgQ family protein [K11720]
DND132_0542: ABC transporter related protein [K06861; EC 7.5.2.5]
DND132_2297: protein of unknown function DUF214 [K09811]
DND132_2298: cell division ATP-binding protein FtsE [K09812]
DND132_0764: ABC transporter related protein [K11085; EC 7.5.2.6]
DND132_1282: type I secretion system ATPase [K12541]
DND132_0087: ABC transporter related protein [K05685; EC 7.6.2.-]

[Compounds on the reference map, across all species]
Orthophosphate; L-Glutamate; D-Glucose; Heme; Manganese; Glycine; Zinc cation; L-Alanine; L-Lysine; L-Aspartate; Glutathione; Sulfate; L-Arginine; L-Glutamine; L-Serine; Copper; L-Ornithine; L-Phenylalanine; Urea; Nitrite; Sucrose; sn-Glycerol 3-phosphate; D-Fructose; Oligopeptide; Dipeptide; Choline; Glycerol; Biotin; D-Ribose; L-Leucine; Putrescine; L-Histidine; myo-Inositol; N-Acetyl-D-glucosamine; L-Proline; L-Amino acid; D-Mannose; Cobalt ion; D-Xylose; L-Valine; Cellobiose; L-Threonine; Maltose; Adenosine; Lactose; Nitrate; Taurine; Riboflavin; L-Arabinose; HCO3-; Nickel; Inosine; Uridine; Spermidine; Thiosulfate; Deoxyguanosine; D-Galacturonate; Lipopolysaccharide; Thiamine; Xylitol; Guanosine; Mannitol; L-Isoleucine; 5-Aminolevulinate; Pectate; Cytidine; Carnitine; L-Cystine; Raffinose; Erythritol; Deoxyuridine; Deoxyadenosine; Betaine; D-Sorbitol; D-Methionine; Phospholipid; Deoxycytidine; Choline sulfate; Cyclomaltodextrin; alpha,alpha-Trehalose; Orthophosphoric monoester; Hydroxyproline; Inositol 1-phosphate; 4-Trimethylammoniobutanoate; 4-Amino-5-hydroxymethyl-2-methylpyrimidine; Sodium cation; Cyanate; D-Allose; Phthalate; Xylobiose; Bacitracin; Chitobiose; Nopaline; D-Rhamnose; Xanthosine; Lipoprotein; Maltotriose; Maltodextrin; Oleandomycin; Isomaltotriose; Digalacturonate; 2-Aminoethylphosphonate; Galactose oligosaccharide; Methyl beta-D-galactoside; (E)-4-(Trimethylammonio)but-2-enoate; Octopine; Ciprofloxacin; Melibiose; Deoxyinosine; Vitamin B12; Fe(III)hydroxamate; Fe(III)dicitrate; Fe-enterobactin; Molybdate; Norfloxacin; Capsular polysaccharide; Lipo-oligosaccharide; Teichoic acid; Hemine; Sparfloxacin; Moxifloxacin; Polymyxin B; Colistin sulfate; Fe2+; Fe3+; Alkanesulfonate; Coelichelin; AI-2; Mannopine; Nickel(2+); N-Formyl-4-amino-5-aminomethyl-2-methylpyrimidine; alpha-1,5-L-Arabinobiose; alpha-1,5-L-Arabinotriose; alpha-1,5-L-Arabinotetraose; Aldotetraouronic acid; Tungstate; D-Galactofuranose; S-Methyl-L-cysteine; Maltotetraose
